One subsystem of ecModel (Yeast-Species-GEMs, ec_Tetrapisispora_blattae_GEM), a genome-scale metabolic model of Henningerozyma blattae: 810 reactions and 39 genes (part 7 of 7).

697. MLCL (1-16:0, 2-18:1, 4-18:1):PC (1-18:0, 2-18:1) acyltransferase, mitochondrial membrane, EC 2.3.1.23
   monolysocardiolipin (1-16:0, 2-18:1, 4-18:1) + phosphatidylcholine (1-18:0, 2-18:1) => 1-acylglycerophosphocholine (18:0) + cardiolipin (1-16:0, 2-18:1, 3-18:1, 4-18:1)  (mitochondrial membrane)
   Genes: TAZ1 [I2H1E2_TETBL]

698. MLCL (1-18:0, 2-16:1, 4-18:1):PC (1-18:0, 2-18:1) acyltransferase, mitochondrial membrane (reversible), EC 2.3.1.23
   1-acylglycerophosphocholine (18:0) + cardiolipin (1-18:0, 2-16:1, 3-18:1, 4-18:1) => monolysocardiolipin (1-18:0, 2-16:1, 4-18:1) + phosphatidylcholine (1-18:0, 2-18:1)  (mitochondrial membrane)
   Genes: TAZ1 [I2H1E2_TETBL]

699. MLCL (1-16:1, 2-18:1, 4-18:1):PC (1-18:0, 2-18:1) acyltransferase, mitochondrial membrane, EC 2.3.1.23
   monolysocardiolipin (1-16:1, 2-18:1, 4-18:1) + phosphatidylcholine (1-18:0, 2-18:1) => 1-acylglycerophosphocholine (18:0) + cardiolipin (1-16:1, 2-18:1, 3-18:1, 4-18:1)  (mitochondrial membrane)
   Genes: TAZ1 [I2H1E2_TETBL]

700. MLCL (1-18:1, 2-16:1, 4-18:1):PC (1-18:0, 2-18:1) acyltransferase, mitochondrial membrane (reversible), EC 2.3.1.23
   1-acylglycerophosphocholine (18:0) + cardiolipin (1-18:1, 2-16:1, 3-18:1, 4-18:1) => monolysocardiolipin (1-18:1, 2-16:1, 4-18:1) + phosphatidylcholine (1-18:0, 2-18:1)  (mitochondrial membrane)
   Genes: TAZ1 [I2H1E2_TETBL]

701. MLCL (1-18:1, 2-16:1, 4-18:1):PC (1-18:1, 2-18:1) acyltransferase, mitochondrial membrane, EC 2.3.1.23
   monolysocardiolipin (1-18:1, 2-16:1, 4-18:1) + phosphatidylcholine (1-18:1, 2-18:1) => 1-acylglycerophosphocholine (18:1) + cardiolipin (1-18:1, 2-16:1, 3-18:1, 4-18:1)  (mitochondrial membrane)
   Genes: TAZ1 [I2H1E2_TETBL]

702. MLCL (1-16:0, 2-18:1, 4-18:1):PC (1-18:1, 2-16:1) acyltransferase, mitochondrial membrane (reversible), EC 2.3.1.23
   cardiolipin (1-16:0, 2-18:1, 3-16:1, 4-18:1) + 1-acylglycerophosphocholine (18:1) => monolysocardiolipin (1-16:0, 2-18:1, 4-18:1) + phosphatidylcholine (1-18:1, 2-16:1)  (mitochondrial membrane)
   Genes: TAZ1 [I2H1E2_TETBL]

703. MLCL (1-16:0, 2-18:1, 4-18:1):PC (1-16:0, 2-16:1) acyltransferase, mitochondrial membrane, EC 2.3.1.23
   monolysocardiolipin (1-16:0, 2-18:1, 4-18:1) + phosphatidylcholine (1-16:0, 2-16:1) => cardiolipin (1-16:0, 2-18:1, 3-16:1, 4-18:1) + 1-acylglycerophosphocholine (16:0)  (mitochondrial membrane)
   Genes: TAZ1 [I2H1E2_TETBL]

704. CL (1-16:0, 2-18:1, 3-16:1, 4-18:1) phospholipase (1-position), mitochondrial membrane, EC 3.5.1.-
   H2O + cardiolipin (1-16:0, 2-18:1, 3-16:1, 4-18:1) => H+ + palmitate + monolysocardiolipin (2-18:1, 3-16:1, 4-18:1)  (mitochondrial membrane)
   Genes: CLD1 [I2H681_TETBL]

705. MLCL (1-16:0, 2-18:1, 4-18:1):PC (1-16:0, 2-16:1) acyltransferase, mitochondrial membrane (reversible), EC 2.3.1.23
   cardiolipin (1-16:0, 2-18:1, 3-16:1, 4-18:1) + 1-acylglycerophosphocholine (16:0) => monolysocardiolipin (1-16:0, 2-18:1, 4-18:1) + phosphatidylcholine (1-16:0, 2-16:1)  (mitochondrial membrane)
   Genes: TAZ1 [I2H1E2_TETBL]

706. MLCL (1-16:0, 2-18:1, 4-18:1):PC (1-16:1, 2-16:1) acyltransferase, mitochondrial membrane, EC 2.3.1.23
   monolysocardiolipin (1-16:0, 2-18:1, 4-18:1) + phosphatidylcholine (1-16:1, 2-16:1) => cardiolipin (1-16:0, 2-18:1, 3-16:1, 4-18:1) + 1-acylglycerophosphocholine (16:1)  (mitochondrial membrane)
   Genes: TAZ1 [I2H1E2_TETBL]

707. MLCL (1-16:0, 2-18:1, 4-18:1):PC (1-16:1, 2-16:1) acyltransferase, mitochondrial membrane (reversible), EC 2.3.1.23
   cardiolipin (1-16:0, 2-18:1, 3-16:1, 4-18:1) + 1-acylglycerophosphocholine (16:1) => monolysocardiolipin (1-16:0, 2-18:1, 4-18:1) + phosphatidylcholine (1-16:1, 2-16:1)  (mitochondrial membrane)
   Genes: TAZ1 [I2H1E2_TETBL]

708. MLCL (1-16:0, 2-18:1, 4-18:1):PC (1-18:0, 2-16:1) acyltransferase, mitochondrial membrane, EC 2.3.1.23
   monolysocardiolipin (1-16:0, 2-18:1, 4-18:1) + phosphatidylcholine (1-18:0, 2-16:1) => cardiolipin (1-16:0, 2-18:1, 3-16:1, 4-18:1) + 1-acylglycerophosphocholine (18:0)  (mitochondrial membrane)
   Genes: TAZ1 [I2H1E2_TETBL]

709. MLCL (1-16:0, 2-18:1, 4-18:1):PC (1-18:0, 2-16:1) acyltransferase, mitochondrial membrane (reversible), EC 2.3.1.23
   cardiolipin (1-16:0, 2-18:1, 3-16:1, 4-18:1) + 1-acylglycerophosphocholine (18:0) => monolysocardiolipin (1-16:0, 2-18:1, 4-18:1) + phosphatidylcholine (1-18:0, 2-16:1)  (mitochondrial membrane)
   Genes: TAZ1 [I2H1E2_TETBL]

710. MLCL (1-16:0, 2-18:1, 4-18:1):PC (1-18:1, 2-16:1) acyltransferase, mitochondrial membrane, EC 2.3.1.23
   monolysocardiolipin (1-16:0, 2-18:1, 4-18:1) + phosphatidylcholine (1-18:1, 2-16:1) => cardiolipin (1-16:0, 2-18:1, 3-16:1, 4-18:1) + 1-acylglycerophosphocholine (18:1)  (mitochondrial membrane)
   Genes: TAZ1 [I2H1E2_TETBL]

711. MLCL (1-16:0, 2-18:1, 4-18:1):PC (1-18:1, 2-18:1) acyltransferase, mitochondrial membrane (reversible), EC 2.3.1.23
   1-acylglycerophosphocholine (18:1) + cardiolipin (1-16:0, 2-18:1, 3-18:1, 4-18:1) => monolysocardiolipin (1-16:0, 2-18:1, 4-18:1) + phosphatidylcholine (1-18:1, 2-18:1)  (mitochondrial membrane)
   Genes: TAZ1 [I2H1E2_TETBL]

712. MLCL (1-16:0, 2-18:1, 4-18:1):PC (1-16:0, 2-18:1) acyltransferase, mitochondrial membrane, EC 2.3.1.23
   monolysocardiolipin (1-16:0, 2-18:1, 4-18:1) + phosphatidylcholine (1-16:0, 2-18:1) => 1-acylglycerophosphocholine (16:0) + cardiolipin (1-16:0, 2-18:1, 3-18:1, 4-18:1)  (mitochondrial membrane)
   Genes: TAZ1 [I2H1E2_TETBL]

713. MLCL (1-18:0, 2-16:1, 4-18:1):PC (1-16:0, 2-18:1) acyltransferase, mitochondrial membrane (reversible), EC 2.3.1.23
   1-acylglycerophosphocholine (16:0) + cardiolipin (1-18:0, 2-16:1, 3-18:1, 4-18:1) => monolysocardiolipin (1-18:0, 2-16:1, 4-18:1) + phosphatidylcholine (1-16:0, 2-18:1)  (mitochondrial membrane)
   Genes: TAZ1 [I2H1E2_TETBL]

714. MLCL (1-18:1, 2-16:1, 4-18:1):PC (1-16:0, 2-18:1) acyltransferase, mitochondrial membrane (reversible), EC 2.3.1.23
   1-acylglycerophosphocholine (16:0) + cardiolipin (1-18:1, 2-16:1, 3-18:1, 4-18:1) => monolysocardiolipin (1-18:1, 2-16:1, 4-18:1) + phosphatidylcholine (1-16:0, 2-18:1)  (mitochondrial membrane)
   Genes: TAZ1 [I2H1E2_TETBL]

715. MLCL (1-16:0, 2-18:1, 4-18:1):PC (1-16:0, 2-18:1) acyltransferase, mitochondrial membrane (reversible), EC 2.3.1.23
   1-acylglycerophosphocholine (16:0) + cardiolipin (1-16:0, 2-18:1, 3-18:1, 4-18:1) => monolysocardiolipin (1-16:0, 2-18:1, 4-18:1) + phosphatidylcholine (1-16:0, 2-18:1)  (mitochondrial membrane)
   Genes: TAZ1 [I2H1E2_TETBL]

716. MLCL (1-16:0, 2-18:1, 4-18:1):PC (1-16:1, 2-18:1) acyltransferase, mitochondrial membrane, EC 2.3.1.23
   monolysocardiolipin (1-16:0, 2-18:1, 4-18:1) + phosphatidylcholine (1-16:1, 2-18:1) => 1-acylglycerophosphocholine (16:1) + cardiolipin (1-16:0, 2-18:1, 3-18:1, 4-18:1)  (mitochondrial membrane)
   Genes: TAZ1 [I2H1E2_TETBL]

717. MLCL (1-18:0, 2-16:1, 4-18:1):PC (1-16:1, 2-18:1) acyltransferase, mitochondrial membrane (reversible), EC 2.3.1.23
   1-acylglycerophosphocholine (16:1) + cardiolipin (1-18:0, 2-16:1, 3-18:1, 4-18:1) => monolysocardiolipin (1-18:0, 2-16:1, 4-18:1) + phosphatidylcholine (1-16:1, 2-18:1)  (mitochondrial membrane)
   Genes: TAZ1 [I2H1E2_TETBL]

718. MLCL (1-16:1, 2-18:1, 4-18:1):PC (1-16:1, 2-18:1) acyltransferase, mitochondrial membrane, EC 2.3.1.23
   monolysocardiolipin (1-16:1, 2-18:1, 4-18:1) + phosphatidylcholine (1-16:1, 2-18:1) => 1-acylglycerophosphocholine (16:1) + cardiolipin (1-16:1, 2-18:1, 3-18:1, 4-18:1)  (mitochondrial membrane)
   Genes: TAZ1 [I2H1E2_TETBL]

719. MLCL (1-18:1, 2-16:1, 4-18:1):PC (1-16:1, 2-18:1) acyltransferase, mitochondrial membrane (reversible), EC 2.3.1.23
   1-acylglycerophosphocholine (16:1) + cardiolipin (1-18:1, 2-16:1, 3-18:1, 4-18:1) => monolysocardiolipin (1-18:1, 2-16:1, 4-18:1) + phosphatidylcholine (1-16:1, 2-18:1)  (mitochondrial membrane)
   Genes: TAZ1 [I2H1E2_TETBL]

720. MLCL (1-16:0, 2-18:1, 4-18:1):PC (1-16:1, 2-18:1) acyltransferase, mitochondrial membrane (reversible), EC 2.3.1.23
   1-acylglycerophosphocholine (16:1) + cardiolipin (1-16:0, 2-18:1, 3-18:1, 4-18:1) => monolysocardiolipin (1-16:0, 2-18:1, 4-18:1) + phosphatidylcholine (1-16:1, 2-18:1)  (mitochondrial membrane)
   Genes: TAZ1 [I2H1E2_TETBL]

721. MLCL (1-16:0, 2-18:1, 4-18:1):PC (1-18:1, 2-18:1) acyltransferase, mitochondrial membrane, EC 2.3.1.23
   monolysocardiolipin (1-16:0, 2-18:1, 4-18:1) + phosphatidylcholine (1-18:1, 2-18:1) => 1-acylglycerophosphocholine (18:1) + cardiolipin (1-16:0, 2-18:1, 3-18:1, 4-18:1)  (mitochondrial membrane)
   Genes: TAZ1 [I2H1E2_TETBL]

722. MLCL (1-16:1, 2-18:1, 4-18:1):PC (1-18:1, 2-18:1) acyltransferase, mitochondrial membrane (reversible), EC 2.3.1.23
   1-acylglycerophosphocholine (18:1) + cardiolipin (1-16:1, 2-18:1, 3-18:1, 4-18:1) => monolysocardiolipin (1-16:1, 2-18:1, 4-18:1) + phosphatidylcholine (1-18:1, 2-18:1)  (mitochondrial membrane)
   Genes: TAZ1 [I2H1E2_TETBL]

723. MLCL (1-16:1, 2-18:1, 4-18:1):PC (1-18:1, 2-18:1) acyltransferase, mitochondrial membrane, EC 2.3.1.23
   monolysocardiolipin (1-16:1, 2-18:1, 4-18:1) + phosphatidylcholine (1-18:1, 2-18:1) => 1-acylglycerophosphocholine (18:1) + cardiolipin (1-16:1, 2-18:1, 3-18:1, 4-18:1)  (mitochondrial membrane)
   Genes: TAZ1 [I2H1E2_TETBL]

724. MLCL (1-16:1, 2-18:1, 4-18:1):PC (1-16:0, 2-18:1) acyltransferase, mitochondrial membrane (reversible), EC 2.3.1.23
   1-acylglycerophosphocholine (16:0) + cardiolipin (1-16:1, 2-18:1, 3-18:1, 4-18:1) => monolysocardiolipin (1-16:1, 2-18:1, 4-18:1) + phosphatidylcholine (1-16:0, 2-18:1)  (mitochondrial membrane)
   Genes: TAZ1 [I2H1E2_TETBL]

725. MLCL (1-16:1, 2-18:1, 4-18:1):PC (1-16:1, 2-18:1) acyltransferase, mitochondrial membrane (reversible), EC 2.3.1.23
   1-acylglycerophosphocholine (16:1) + cardiolipin (1-16:1, 2-18:1, 3-18:1, 4-18:1) => monolysocardiolipin (1-16:1, 2-18:1, 4-18:1) + phosphatidylcholine (1-16:1, 2-18:1)  (mitochondrial membrane)
   Genes: TAZ1 [I2H1E2_TETBL]

726. MLCL (1-16:1, 2-18:1, 4-18:1):PC (1-18:0, 2-18:1) acyltransferase, mitochondrial membrane (reversible), EC 2.3.1.23
   1-acylglycerophosphocholine (18:0) + cardiolipin (1-16:1, 2-18:1, 3-18:1, 4-18:1) => monolysocardiolipin (1-16:1, 2-18:1, 4-18:1) + phosphatidylcholine (1-18:0, 2-18:1)  (mitochondrial membrane)
   Genes: TAZ1 [I2H1E2_TETBL]

727. MLCL (1-16:0, 2-18:1, 4-18:1):PC (1-18:0, 2-18:1) acyltransferase, mitochondrial membrane (reversible), EC 2.3.1.23
   1-acylglycerophosphocholine (18:0) + cardiolipin (1-16:0, 2-18:1, 3-18:1, 4-18:1) => monolysocardiolipin (1-16:0, 2-18:1, 4-18:1) + phosphatidylcholine (1-18:0, 2-18:1)  (mitochondrial membrane)
   Genes: TAZ1 [I2H1E2_TETBL]

728. CL (1-16:0, 2-16:1, 3-16:0, 4-16:1) phospholipase (3-position), mitochondrial membrane, EC 3.5.1.-
   H2O + cardiolipin (1-16:0, 2-16:1, 3-16:0, 4-16:1) => H+ + palmitate + monolysocardiolipin (1-16:0, 2-16:1, 4-16:1)  (mitochondrial membrane)
   Genes: CLD1 [I2H681_TETBL]

729. CL synthase (1-16:1, 2-16:1, 3-16:0, 4-16:1), mitochondrial membrane, EC 2.7.8.41
   CDP-diacylglycerol (1-16:1, 2-16:1) + phosphatidylglycerol (1-16:0, 2-16:1) => H+ + CMP + cardiolipin (1-16:1, 2-16:1, 3-16:0, 4-16:1)  (mitochondrial membrane)
   Genes: CRD1 [I2H4F1_TETBL]

730. CL synthase (1-18:0, 2-16:1, 3-16:0, 4-16:1), mitochondrial membrane, EC 2.7.8.41
   CDP-diacylglycerol (1-18:0, 2-16:1) + phosphatidylglycerol (1-16:0, 2-16:1) => H+ + CMP + cardiolipin (1-18:0, 2-16:1, 3-16:0, 4-16:1)  (mitochondrial membrane)
   Genes: CRD1 [I2H4F1_TETBL]

731. CL (1-18:0, 2-16:1, 3-16:0, 4-16:1) phospholipase (1-position), mitochondrial membrane, EC 3.5.1.-
   H2O + cardiolipin (1-18:0, 2-16:1, 3-16:0, 4-16:1) => H+ + monolysocardiolipin (2-16:1, 3-16:0, 4-16:1) + stearate  (mitochondrial membrane)
   Genes: CLD1 [I2H681_TETBL]

732. CL (1-18:0, 2-16:1, 3-16:0, 4-16:1) phospholipase (3-position), mitochondrial membrane, EC 3.5.1.-
   H2O + cardiolipin (1-18:0, 2-16:1, 3-16:0, 4-16:1) => H+ + palmitate + monolysocardiolipin (1-18:0, 2-16:1, 4-16:1)  (mitochondrial membrane)
   Genes: CLD1 [I2H681_TETBL]

733. CL synthase (1-18:1, 2-16:1, 3-16:0, 4-16:1), mitochondrial membrane, EC 2.7.8.41
   CDP-diacylglycerol (1-18:1, 2-16:1) + phosphatidylglycerol (1-16:0, 2-16:1) => H+ + CMP + cardiolipin (1-18:1, 2-16:1, 3-16:0, 4-16:1)  (mitochondrial membrane)
   Genes: CRD1 [I2H4F1_TETBL]

734. CL synthase (1-16:0, 2-18:1, 3-16:0, 4-16:1), mitochondrial membrane, EC 2.7.8.41
   CDP-diacylglycerol (1-16:0, 2-18:1) + phosphatidylglycerol (1-16:0, 2-16:1) => H+ + CMP + cardiolipin (1-16:0, 2-18:1, 3-16:0, 4-16:1)  (mitochondrial membrane)
   Genes: CRD1 [I2H4F1_TETBL]

735. CL (1-16:0, 2-18:1, 3-16:0, 4-16:1) phospholipase (1-position), mitochondrial membrane, EC 3.5.1.-
   H2O + cardiolipin (1-16:0, 2-18:1, 3-16:0, 4-16:1) => H+ + palmitate + monolysocardiolipin (2-18:1, 3-16:0, 4-16:1)  (mitochondrial membrane)
   Genes: CLD1 [I2H681_TETBL]

736. CL (1-16:0, 2-18:1, 3-16:0, 4-16:1) phospholipase (3-position), mitochondrial membrane, EC 3.5.1.-
   H2O + cardiolipin (1-16:0, 2-18:1, 3-16:0, 4-16:1) => H+ + palmitate + monolysocardiolipin (1-16:0, 2-18:1, 4-16:1)  (mitochondrial membrane)
   Genes: CLD1 [I2H681_TETBL]

737. CL synthase (1-16:1, 2-18:1, 3-16:0, 4-16:1), mitochondrial membrane, EC 2.7.8.41
   CDP-diacylglycerol (1-16:1, 2-18:1) + phosphatidylglycerol (1-16:0, 2-16:1) => H+ + CMP + cardiolipin (1-16:1, 2-18:1, 3-16:0, 4-16:1)  (mitochondrial membrane)
   Genes: CRD1 [I2H4F1_TETBL]

738. PG phospholipase C (1-16:0, 2-16:1), mitochondrial membrane, EC 3.1.4.-
   H2O + phosphatidylglycerol (1-16:0, 2-16:1) => H+ + glycerol 3-phosphate + diglyceride (1-16:0, 2-16:1)  (mitochondrial membrane)
   Genes: PGC1 [I2GZ13_TETBL]

739. phosphatidylglycerolphosphate synthase (1-16:0, 2-16:1), mitochondrial membrane (No1)
   CDP-diacylglycerol (1-16:0, 2-16:1) [mitochondrial membrane] + glycerol 3-phosphate [mitochondrial membrane] + 0.00011871 prot_I2H3M3 [cytoplasm] => H+ [mitochondrial membrane] + CMP [mitochondrial membrane] + 3-(3-sn-phosphatidyl)-sn-glycerol 1-phosphate (1-16:0, 2-16:1) [mitochondrial membrane]
   Genes: PGS1 [I2H3M3_TETBL]

740. phosphatidylglycerolphosphate synthase (1-16:1, 2-16:1), mitochondrial membrane (No1)
   CDP-diacylglycerol (1-16:1, 2-16:1) [mitochondrial membrane] + glycerol 3-phosphate [mitochondrial membrane] + 0.00011871 prot_I2H3M3 [cytoplasm] => H+ [mitochondrial membrane] + CMP [mitochondrial membrane] + 3-(3-sn-phosphatidyl)-sn-glycerol 1-phosphate (1-16:1, 2-16:1) [mitochondrial membrane]
   Genes: PGS1 [I2H3M3_TETBL]

741. PGP phosphatase (1-16:1, 2-16:1), mitochondrial membrane, EC 3.1.3.27
   3-(3-sn-phosphatidyl)-sn-glycerol 1-phosphate (1-16:1, 2-16:1) + H2O => phosphate + phosphatidylglycerol (1-16:1, 2-16:1)  (mitochondrial membrane)
   Genes: GEP4 [I2GVK2_TETBL]

742. CL synthase (1-16:0, 2-16:1, 3-16:1, 4-16:1), mitochondrial membrane, EC 2.7.8.41
   CDP-diacylglycerol (1-16:0, 2-16:1) + phosphatidylglycerol (1-16:1, 2-16:1) => H+ + CMP + cardiolipin (1-16:0, 2-16:1, 3-16:1, 4-16:1)  (mitochondrial membrane)
   Genes: CRD1 [I2H4F1_TETBL]

743. CL synthase (1-16:1, 2-16:1, 3-16:1, 4-16:1), mitochondrial membrane, EC 2.7.8.41
   CDP-diacylglycerol (1-16:1, 2-16:1) + phosphatidylglycerol (1-16:1, 2-16:1) => H+ + CMP + cardiolipin (1-16:1, 2-16:1, 3-16:1, 4-16:1)  (mitochondrial membrane)
   Genes: CRD1 [I2H4F1_TETBL]

744. CL synthase (1-18:0, 2-16:1, 3-16:1, 4-16:1), mitochondrial membrane, EC 2.7.8.41
   CDP-diacylglycerol (1-18:0, 2-16:1) + phosphatidylglycerol (1-16:1, 2-16:1) => H+ + CMP + cardiolipin (1-18:0, 2-16:1, 3-16:1, 4-16:1)  (mitochondrial membrane)
   Genes: CRD1 [I2H4F1_TETBL]

745. CL synthase (1-18:1, 2-16:1, 3-16:1, 4-16:1), mitochondrial membrane, EC 2.7.8.41
   CDP-diacylglycerol (1-18:1, 2-16:1) + phosphatidylglycerol (1-16:1, 2-16:1) => H+ + CMP + cardiolipin (1-18:1, 2-16:1, 3-16:1, 4-16:1)  (mitochondrial membrane)
   Genes: CRD1 [I2H4F1_TETBL]

746. CL synthase (1-16:0, 2-18:1, 3-16:1, 4-16:1), mitochondrial membrane, EC 2.7.8.41
   CDP-diacylglycerol (1-16:0, 2-18:1) + phosphatidylglycerol (1-16:1, 2-16:1) => H+ + CMP + cardiolipin (1-16:0, 2-18:1, 3-16:1, 4-16:1)  (mitochondrial membrane)
   Genes: CRD1 [I2H4F1_TETBL]

747. CL synthase (1-16:1, 2-18:1, 3-16:1, 4-16:1), mitochondrial membrane, EC 2.7.8.41
   CDP-diacylglycerol (1-16:1, 2-18:1) + phosphatidylglycerol (1-16:1, 2-16:1) => H+ + CMP + cardiolipin (1-16:1, 2-18:1, 3-16:1, 4-16:1)  (mitochondrial membrane)
   Genes: CRD1 [I2H4F1_TETBL]

748. PG phospholipase C (1-16:1, 2-16:1), mitochondrial membrane, EC 3.1.4.-
   H2O + phosphatidylglycerol (1-16:1, 2-16:1) => H+ + glycerol 3-phosphate + diglyceride (1-16:1, 2-16:1)  (mitochondrial membrane)
   Genes: PGC1 [I2GZ13_TETBL]

749. phosphatidylglycerolphosphate synthase (1-18:0, 2-16:1), mitochondrial membrane (No1)
   CDP-diacylglycerol (1-18:0, 2-16:1) [mitochondrial membrane] + glycerol 3-phosphate [mitochondrial membrane] + 0.00011871 prot_I2H3M3 [cytoplasm] => H+ [mitochondrial membrane] + CMP [mitochondrial membrane] + 3-(3-sn-phosphatidyl)-sn-glycerol 1-phosphate (1-18:0, 2-16:1) [mitochondrial membrane]
   Genes: PGS1 [I2H3M3_TETBL]

750. PGP phosphatase (1-18:0, 2-16:1), mitochondrial membrane, EC 3.1.3.27
   3-(3-sn-phosphatidyl)-sn-glycerol 1-phosphate (1-18:0, 2-16:1) + H2O => phosphate + phosphatidylglycerol (1-18:0, 2-16:1)  (mitochondrial membrane)
   Genes: GEP4 [I2GVK2_TETBL]

751. CL synthase (1-16:0, 2-16:1, 3-18:0, 4-16:1), mitochondrial membrane, EC 2.7.8.41
   CDP-diacylglycerol (1-16:0, 2-16:1) + phosphatidylglycerol (1-18:0, 2-16:1) => H+ + CMP + cardiolipin (1-16:0, 2-16:1, 3-18:0, 4-16:1)  (mitochondrial membrane)
   Genes: CRD1 [I2H4F1_TETBL]

752. CL (1-16:0, 2-16:1, 3-18:0, 4-16:1) phospholipase (1-position), mitochondrial membrane, EC 3.5.1.-
   H2O + cardiolipin (1-16:0, 2-16:1, 3-18:0, 4-16:1) => H+ + palmitate + monolysocardiolipin (2-16:1, 3-18:0, 4-16:1)  (mitochondrial membrane)
   Genes: CLD1 [I2H681_TETBL]

753. CL (1-16:0, 2-16:1, 3-18:0, 4-16:1) phospholipase (3-position), mitochondrial membrane, EC 3.5.1.-
   H2O + cardiolipin (1-16:0, 2-16:1, 3-18:0, 4-16:1) => H+ + stearate + monolysocardiolipin (1-16:0, 2-16:1, 4-16:1)  (mitochondrial membrane)
   Genes: CLD1 [I2H681_TETBL]

754. CL synthase (1-16:1, 2-16:1, 3-18:0, 4-16:1), mitochondrial membrane, EC 2.7.8.41
   CDP-diacylglycerol (1-16:1, 2-16:1) + phosphatidylglycerol (1-18:0, 2-16:1) => H+ + CMP + cardiolipin (1-16:1, 2-16:1, 3-18:0, 4-16:1)  (mitochondrial membrane)
   Genes: CRD1 [I2H4F1_TETBL]

755. CL synthase (1-18:0, 2-16:1, 3-18:0, 4-16:1), mitochondrial membrane, EC 2.7.8.41
   CDP-diacylglycerol (1-18:0, 2-16:1) + phosphatidylglycerol (1-18:0, 2-16:1) => H+ + CMP + cardiolipin (1-18:0, 2-16:1, 3-18:0, 4-16:1)  (mitochondrial membrane)
   Genes: CRD1 [I2H4F1_TETBL]

756. CL (1-18:0, 2-16:1, 3-18:0, 4-16:1) phospholipase (1-position), mitochondrial membrane, EC 3.5.1.-
   H2O + cardiolipin (1-18:0, 2-16:1, 3-18:0, 4-16:1) => H+ + monolysocardiolipin (2-16:1, 3-18:0, 4-16:1) + stearate  (mitochondrial membrane)
   Genes: CLD1 [I2H681_TETBL]

757. CL (1-18:0, 2-16:1, 3-18:0, 4-16:1) phospholipase (3-position), mitochondrial membrane, EC 3.5.1.-
   H2O + cardiolipin (1-18:0, 2-16:1, 3-18:0, 4-16:1) => H+ + stearate + monolysocardiolipin (1-18:0, 2-16:1, 4-16:1)  (mitochondrial membrane)
   Genes: CLD1 [I2H681_TETBL]

758. CL synthase (1-18:1, 2-16:1, 3-18:0, 4-16:1), mitochondrial membrane, EC 2.7.8.41
   CDP-diacylglycerol (1-18:1, 2-16:1) + phosphatidylglycerol (1-18:0, 2-16:1) => H+ + CMP + cardiolipin (1-18:1, 2-16:1, 3-18:0, 4-16:1)  (mitochondrial membrane)
   Genes: CRD1 [I2H4F1_TETBL]

759. CL synthase (1-16:0, 2-18:1, 3-18:0, 4-16:1), mitochondrial membrane, EC 2.7.8.41
   CDP-diacylglycerol (1-16:0, 2-18:1) + phosphatidylglycerol (1-18:0, 2-16:1) => H+ + CMP + cardiolipin (1-16:0, 2-18:1, 3-18:0, 4-16:1)  (mitochondrial membrane)
   Genes: CRD1 [I2H4F1_TETBL]

760. CL (1-16:0, 2-18:1, 3-18:0, 4-16:1) phospholipase (1-position), mitochondrial membrane, EC 3.5.1.-
   H2O + cardiolipin (1-16:0, 2-18:1, 3-18:0, 4-16:1) => H+ + palmitate + monolysocardiolipin (2-18:1, 3-18:0, 4-16:1)  (mitochondrial membrane)
   Genes: CLD1 [I2H681_TETBL]

761. CL (1-16:0, 2-18:1, 3-18:0, 4-16:1) phospholipase (3-position), mitochondrial membrane, EC 3.5.1.-
   H2O + cardiolipin (1-16:0, 2-18:1, 3-18:0, 4-16:1) => H+ + stearate + monolysocardiolipin (1-16:0, 2-18:1, 4-16:1)  (mitochondrial membrane)
   Genes: CLD1 [I2H681_TETBL]

762. CL synthase (1-16:1, 2-18:1, 3-18:0, 4-16:1), mitochondrial membrane, EC 2.7.8.41
   CDP-diacylglycerol (1-16:1, 2-18:1) + phosphatidylglycerol (1-18:0, 2-16:1) => H+ + CMP + cardiolipin (1-16:1, 2-18:1, 3-18:0, 4-16:1)  (mitochondrial membrane)
   Genes: CRD1 [I2H4F1_TETBL]

763. PG phospholipase C (1-18:0, 2-16:1), mitochondrial membrane, EC 3.1.4.-
   H2O + phosphatidylglycerol (1-18:0, 2-16:1) => H+ + glycerol 3-phosphate + diglyceride (1-18:0, 2-16:1)  (mitochondrial membrane)
   Genes: PGC1 [I2GZ13_TETBL]

764. phosphatidylglycerolphosphate synthase (1-18:1, 2-16:1), mitochondrial membrane (No1)
   CDP-diacylglycerol (1-18:1, 2-16:1) [mitochondrial membrane] + glycerol 3-phosphate [mitochondrial membrane] + 0.00011871 prot_I2H3M3 [cytoplasm] => H+ [mitochondrial membrane] + CMP [mitochondrial membrane] + 3-(3-sn-phosphatidyl)-sn-glycerol 1-phosphate (1-18:1, 2-16:1) [mitochondrial membrane]
   Genes: PGS1 [I2H3M3_TETBL]

765. PGP phosphatase (1-18:1, 2-16:1), mitochondrial membrane, EC 3.1.3.27
   3-(3-sn-phosphatidyl)-sn-glycerol 1-phosphate (1-18:1, 2-16:1) + H2O => phosphate + phosphatidylglycerol (1-18:1, 2-16:1)  (mitochondrial membrane)
   Genes: GEP4 [I2GVK2_TETBL]

766. CL synthase (1-16:0, 2-16:1, 3-18:1, 4-16:1), mitochondrial membrane, EC 2.7.8.41
   CDP-diacylglycerol (1-16:0, 2-16:1) + phosphatidylglycerol (1-18:1, 2-16:1) => H+ + CMP + cardiolipin (1-16:0, 2-16:1, 3-18:1, 4-16:1)  (mitochondrial membrane)
   Genes: CRD1 [I2H4F1_TETBL]

767. CL synthase (1-16:1, 2-16:1, 3-18:1, 4-16:1), mitochondrial membrane, EC 2.7.8.41
   CDP-diacylglycerol (1-16:1, 2-16:1) + phosphatidylglycerol (1-18:1, 2-16:1) => H+ + CMP + cardiolipin (1-16:1, 2-16:1, 3-18:1, 4-16:1)  (mitochondrial membrane)
   Genes: CRD1 [I2H4F1_TETBL]

768. CL synthase (1-18:0, 2-16:1, 3-18:1, 4-16:1), mitochondrial membrane, EC 2.7.8.41
   CDP-diacylglycerol (1-18:0, 2-16:1) + phosphatidylglycerol (1-18:1, 2-16:1) => H+ + CMP + cardiolipin (1-18:0, 2-16:1, 3-18:1, 4-16:1)  (mitochondrial membrane)
   Genes: CRD1 [I2H4F1_TETBL]

769. CL synthase (1-18:1, 2-16:1, 3-18:1, 4-16:1), mitochondrial membrane, EC 2.7.8.41
   CDP-diacylglycerol (1-18:1, 2-16:1) + phosphatidylglycerol (1-18:1, 2-16:1) => H+ + CMP + cardiolipin (1-18:1, 2-16:1, 3-18:1, 4-16:1)  (mitochondrial membrane)
   Genes: CRD1 [I2H4F1_TETBL]

770. CL synthase (1-16:0, 2-18:1, 3-18:1, 4-16:1), mitochondrial membrane, EC 2.7.8.41
   CDP-diacylglycerol (1-16:0, 2-18:1) + phosphatidylglycerol (1-18:1, 2-16:1) => H+ + CMP + cardiolipin (1-16:0, 2-18:1, 3-18:1, 4-16:1)  (mitochondrial membrane)
   Genes: CRD1 [I2H4F1_TETBL]

771. CL synthase (1-16:1, 2-18:1, 3-18:1, 4-16:1), mitochondrial membrane, EC 2.7.8.41
   CDP-diacylglycerol (1-16:1, 2-18:1) + phosphatidylglycerol (1-18:1, 2-16:1) => H+ + CMP + cardiolipin (1-16:1, 2-18:1, 3-18:1, 4-16:1)  (mitochondrial membrane)
   Genes: CRD1 [I2H4F1_TETBL]

772. PG phospholipase C (1-18:1, 2-16:1), mitochondrial membrane, EC 3.1.4.-
   H2O + phosphatidylglycerol (1-18:1, 2-16:1) => H+ + glycerol 3-phosphate + diglyceride (1-18:1, 2-16:1)  (mitochondrial membrane)
   Genes: PGC1 [I2GZ13_TETBL]

773. phosphatidylglycerolphosphate synthase (1-16:0, 2-18:1), mitochondrial membrane (No1)
   CDP-diacylglycerol (1-16:0, 2-18:1) [mitochondrial membrane] + glycerol 3-phosphate [mitochondrial membrane] + 0.00011871 prot_I2H3M3 [cytoplasm] => H+ [mitochondrial membrane] + CMP [mitochondrial membrane] + 3-(3-sn-phosphatidyl)-sn-glycerol 1-phosphate (1-16:0, 2-18:1) [mitochondrial membrane]
   Genes: PGS1 [I2H3M3_TETBL]

774. PGP phosphatase (1-16:0, 2-18:1), mitochondrial membrane, EC 3.1.3.27
   3-(3-sn-phosphatidyl)-sn-glycerol 1-phosphate (1-16:0, 2-18:1) + H2O => phosphate + phosphatidylglycerol (1-16:0, 2-18:1)  (mitochondrial membrane)
   Genes: GEP4 [I2GVK2_TETBL]

775. CL synthase (1-16:0, 2-16:1, 3-16:0, 4-18:1), mitochondrial membrane, EC 2.7.8.41
   CDP-diacylglycerol (1-16:0, 2-16:1) + phosphatidylglycerol (1-16:0, 2-18:1) => H+ + CMP + cardiolipin (1-16:0, 2-16:1, 3-16:0, 4-18:1)  (mitochondrial membrane)
   Genes: CRD1 [I2H4F1_TETBL]

776. CL (1-16:0, 2-16:1, 3-16:0, 4-18:1) phospholipase (1-position), mitochondrial membrane, EC 3.5.1.-
   H2O + cardiolipin (1-16:0, 2-16:1, 3-16:0, 4-18:1) => H+ + palmitate + monolysocardiolipin (2-16:1, 3-16:0, 4-18:1)  (mitochondrial membrane)
   Genes: CLD1 [I2H681_TETBL]

777. CL (1-16:0, 2-16:1, 3-16:0, 4-18:1) phospholipase (3-position), mitochondrial membrane, EC 3.5.1.-
   H2O + cardiolipin (1-16:0, 2-16:1, 3-16:0, 4-18:1) => H+ + palmitate + monolysocardiolipin (1-16:0, 2-16:1, 4-18:1)  (mitochondrial membrane)
   Genes: CLD1 [I2H681_TETBL]

778. CL synthase (1-16:1, 2-16:1, 3-16:0, 4-18:1), mitochondrial membrane, EC 2.7.8.41
   CDP-diacylglycerol (1-16:1, 2-16:1) + phosphatidylglycerol (1-16:0, 2-18:1) => H+ + CMP + cardiolipin (1-16:1, 2-16:1, 3-16:0, 4-18:1)  (mitochondrial membrane)
   Genes: CRD1 [I2H4F1_TETBL]

779. CL synthase (1-18:0, 2-16:1, 3-16:0, 4-18:1), mitochondrial membrane, EC 2.7.8.41
   CDP-diacylglycerol (1-18:0, 2-16:1) + phosphatidylglycerol (1-16:0, 2-18:1) => H+ + CMP + cardiolipin (1-18:0, 2-16:1, 3-16:0, 4-18:1)  (mitochondrial membrane)
   Genes: CRD1 [I2H4F1_TETBL]

780. CL (1-18:0, 2-16:1, 3-16:0, 4-18:1) phospholipase (1-position), mitochondrial membrane, EC 3.5.1.-
   H2O + cardiolipin (1-18:0, 2-16:1, 3-16:0, 4-18:1) => H+ + monolysocardiolipin (2-16:1, 3-16:0, 4-18:1) + stearate  (mitochondrial membrane)
   Genes: CLD1 [I2H681_TETBL]

781. CL (1-18:0, 2-16:1, 3-16:0, 4-18:1) phospholipase (3-position), mitochondrial membrane, EC 3.5.1.-
   H2O + cardiolipin (1-18:0, 2-16:1, 3-16:0, 4-18:1) => H+ + palmitate + monolysocardiolipin (1-18:0, 2-16:1, 4-18:1)  (mitochondrial membrane)
   Genes: CLD1 [I2H681_TETBL]

782. CL synthase (1-18:1, 2-16:1, 3-16:0, 4-18:1), mitochondrial membrane, EC 2.7.8.41
   CDP-diacylglycerol (1-18:1, 2-16:1) + phosphatidylglycerol (1-16:0, 2-18:1) => H+ + CMP + cardiolipin (1-18:1, 2-16:1, 3-16:0, 4-18:1)  (mitochondrial membrane)
   Genes: CRD1 [I2H4F1_TETBL]

783. CL synthase (1-16:0, 2-18:1, 3-16:0, 4-18:1), mitochondrial membrane, EC 2.7.8.41
   CDP-diacylglycerol (1-16:0, 2-18:1) + phosphatidylglycerol (1-16:0, 2-18:1) => H+ + CMP + cardiolipin (1-16:0, 2-18:1, 3-16:0, 4-18:1)  (mitochondrial membrane)
   Genes: CRD1 [I2H4F1_TETBL]

784. CL (1-16:0, 2-18:1, 3-16:0, 4-18:1) phospholipase (1-position), mitochondrial membrane, EC 3.5.1.-
   H2O + cardiolipin (1-16:0, 2-18:1, 3-16:0, 4-18:1) => H+ + palmitate + monolysocardiolipin (2-18:1, 3-16:0, 4-18:1)  (mitochondrial membrane)
   Genes: CLD1 [I2H681_TETBL]

785. CL (1-16:0, 2-18:1, 3-16:0, 4-18:1) phospholipase (3-position), mitochondrial membrane, EC 3.5.1.-
   H2O + cardiolipin (1-16:0, 2-18:1, 3-16:0, 4-18:1) => H+ + palmitate + monolysocardiolipin (1-16:0, 2-18:1, 4-18:1)  (mitochondrial membrane)
   Genes: CLD1 [I2H681_TETBL]

786. CL synthase (1-16:1, 2-18:1, 3-16:0, 4-18:1), mitochondrial membrane, EC 2.7.8.41
   CDP-diacylglycerol (1-16:1, 2-18:1) + phosphatidylglycerol (1-16:0, 2-18:1) => H+ + CMP + cardiolipin (1-16:1, 2-18:1, 3-16:0, 4-18:1)  (mitochondrial membrane)
   Genes: CRD1 [I2H4F1_TETBL]

787. PG phospholipase C (1-16:0, 2-18:1), mitochondrial membrane, EC 3.1.4.-
   H2O + phosphatidylglycerol (1-16:0, 2-18:1) => H+ + glycerol 3-phosphate + diglyceride (1-16:0, 2-18:1)  (mitochondrial membrane)
   Genes: PGC1 [I2GZ13_TETBL]

788. phosphatidylglycerolphosphate synthase (1-16:1, 2-18:1), mitochondrial membrane (No1)
   CDP-diacylglycerol (1-16:1, 2-18:1) [mitochondrial membrane] + glycerol 3-phosphate [mitochondrial membrane] + 0.00011871 prot_I2H3M3 [cytoplasm] => H+ [mitochondrial membrane] + CMP [mitochondrial membrane] + 3-(3-sn-phosphatidyl)-sn-glycerol 1-phosphate (1-16:1, 2-18:1) [mitochondrial membrane]
   Genes: PGS1 [I2H3M3_TETBL]

789. PGP phosphatase (1-16:1, 2-18:1), mitochondrial membrane, EC 3.1.3.27
   3-(3-sn-phosphatidyl)-sn-glycerol 1-phosphate (1-16:1, 2-18:1) + H2O => phosphate + phosphatidylglycerol (1-16:1, 2-18:1)  (mitochondrial membrane)
   Genes: GEP4 [I2GVK2_TETBL]

790. CL synthase (1-16:0, 2-16:1, 3-16:1, 4-18:1), mitochondrial membrane, EC 2.7.8.41
   CDP-diacylglycerol (1-16:0, 2-16:1) + phosphatidylglycerol (1-16:1, 2-18:1) => H+ + CMP + cardiolipin (1-16:0, 2-16:1, 3-16:1, 4-18:1)  (mitochondrial membrane)
   Genes: CRD1 [I2H4F1_TETBL]

791. CL synthase (1-16:1, 2-16:1, 3-16:1, 4-18:1), mitochondrial membrane, EC 2.7.8.41
   CDP-diacylglycerol (1-16:1, 2-16:1) + phosphatidylglycerol (1-16:1, 2-18:1) => H+ + CMP + cardiolipin (1-16:1, 2-16:1, 3-16:1, 4-18:1)  (mitochondrial membrane)
   Genes: CRD1 [I2H4F1_TETBL]

792. CL synthase (1-18:0, 2-16:1, 3-16:1, 4-18:1), mitochondrial membrane, EC 2.7.8.41
   CDP-diacylglycerol (1-18:0, 2-16:1) + phosphatidylglycerol (1-16:1, 2-18:1) => H+ + CMP + cardiolipin (1-18:0, 2-16:1, 3-16:1, 4-18:1)  (mitochondrial membrane)
   Genes: CRD1 [I2H4F1_TETBL]

793. CL synthase (1-18:1, 2-16:1, 3-16:1, 4-18:1), mitochondrial membrane, EC 2.7.8.41
   CDP-diacylglycerol (1-18:1, 2-16:1) + phosphatidylglycerol (1-16:1, 2-18:1) => H+ + CMP + cardiolipin (1-18:1, 2-16:1, 3-16:1, 4-18:1)  (mitochondrial membrane)
   Genes: CRD1 [I2H4F1_TETBL]

794. CL synthase (1-16:0, 2-18:1, 3-16:1, 4-18:1), mitochondrial membrane, EC 2.7.8.41
   CDP-diacylglycerol (1-16:0, 2-18:1) + phosphatidylglycerol (1-16:1, 2-18:1) => H+ + CMP + cardiolipin (1-16:0, 2-18:1, 3-16:1, 4-18:1)  (mitochondrial membrane)
   Genes: CRD1 [I2H4F1_TETBL]

795. CL synthase (1-16:1, 2-18:1, 3-16:1, 4-18:1), mitochondrial membrane, EC 2.7.8.41
   CDP-diacylglycerol (1-16:1, 2-18:1) + phosphatidylglycerol (1-16:1, 2-18:1) => H+ + CMP + cardiolipin (1-16:1, 2-18:1, 3-16:1, 4-18:1)  (mitochondrial membrane)
   Genes: CRD1 [I2H4F1_TETBL]

796. PG phospholipase C (1-16:1, 2-18:1), mitochondrial membrane, EC 3.1.4.-
   H2O + phosphatidylglycerol (1-16:1, 2-18:1) => H+ + glycerol 3-phosphate + diglyceride (1-16:1, 2-18:1)  (mitochondrial membrane)
   Genes: PGC1 [I2GZ13_TETBL]

797. glycerol-3-phosphate dehydrogenase (fad) (No1)
   FAD [mitochondrion] + glycerol 3-phosphate [mitochondrion] + 7.6628e-05 prot_I2H4C9 [cytoplasm] => dihydroxyacetone phosphate [mitochondrion] + FADH2 [mitochondrion]
   Genes: GUT2 [I2H4C9_TETBL]

798. glycerol-3-phosphate dehydrogenase (NAD) (No1)
   dihydroxyacetone phosphate [mitochondrion] + H+ [mitochondrion] + NADH [mitochondrion] + 7.1225e-07 prot_I2H5H2 [cytoplasm] => glycerol 3-phosphate [mitochondrion] + NAD [mitochondrion]
   Genes: GPD2 [I2H5H2_TETBL]

799. CDP-diacylglycerol synthase (1-16:0, 2-16:1), mitochondrial membrane (No1)
   phosphatidate (1-16:0, 2-16:1) [mitochondrial membrane] + CTP [mitochondrial membrane] + H+ [mitochondrial membrane] + 3.1141e-05 prot_I2H774 [cytoplasm] => diphosphate [mitochondrial membrane] + CDP-diacylglycerol (1-16:0, 2-16:1) [mitochondrial membrane]
   Genes: CDS1 [I2H774_TETBL]

800. CDP-diacylglycerol synthase (1-16:0, 2-16:1), mitochondrial membrane (reversible) (No1)
   diphosphate [mitochondrial membrane] + CDP-diacylglycerol (1-16:0, 2-16:1) [mitochondrial membrane] + 3.1141e-05 prot_I2H774 [cytoplasm] => phosphatidate (1-16:0, 2-16:1) [mitochondrial membrane] + CTP [mitochondrial membrane] + H+ [mitochondrial membrane]
   Genes: CDS1 [I2H774_TETBL]

801. CDP-diacylglycerol synthase (1-16:1, 2-16:1), mitochondrial membrane (No1)
   CTP [mitochondrial membrane] + H+ [mitochondrial membrane] + phosphatidate (1-16:1, 2-16:1) [mitochondrial membrane] + 3.1141e-05 prot_I2H774 [cytoplasm] => diphosphate [mitochondrial membrane] + CDP-diacylglycerol (1-16:1, 2-16:1) [mitochondrial membrane]
   Genes: CDS1 [I2H774_TETBL]

802. CDP-diacylglycerol synthase (1-16:1, 2-16:1), mitochondrial membrane (reversible) (No1)
   diphosphate [mitochondrial membrane] + CDP-diacylglycerol (1-16:1, 2-16:1) [mitochondrial membrane] + 3.1141e-05 prot_I2H774 [cytoplasm] => CTP [mitochondrial membrane] + H+ [mitochondrial membrane] + phosphatidate (1-16:1, 2-16:1) [mitochondrial membrane]
   Genes: CDS1 [I2H774_TETBL]

803. CDP-diacylglycerol synthase (1-18:0, 2-16:1), mitochondrial membrane (No1)
   CTP [mitochondrial membrane] + H+ [mitochondrial membrane] + phosphatidate (1-18:0, 2-16:1) [mitochondrial membrane] + 3.1141e-05 prot_I2H774 [cytoplasm] => diphosphate [mitochondrial membrane] + CDP-diacylglycerol (1-18:0, 2-16:1) [mitochondrial membrane]
   Genes: CDS1 [I2H774_TETBL]

804. CDP-diacylglycerol synthase (1-18:0, 2-16:1), mitochondrial membrane (reversible) (No1)
   diphosphate [mitochondrial membrane] + CDP-diacylglycerol (1-18:0, 2-16:1) [mitochondrial membrane] + 3.1141e-05 prot_I2H774 [cytoplasm] => CTP [mitochondrial membrane] + H+ [mitochondrial membrane] + phosphatidate (1-18:0, 2-16:1) [mitochondrial membrane]
   Genes: CDS1 [I2H774_TETBL]

805. CDP-diacylglycerol synthase (1-18:1, 2-16:1), mitochondrial membrane (No1)
   CTP [mitochondrial membrane] + H+ [mitochondrial membrane] + phosphatidate (1-18:1, 2-16:1) [mitochondrial membrane] + 3.1141e-05 prot_I2H774 [cytoplasm] => diphosphate [mitochondrial membrane] + CDP-diacylglycerol (1-18:1, 2-16:1) [mitochondrial membrane]
   Genes: CDS1 [I2H774_TETBL]

806. CDP-diacylglycerol synthase (1-18:1, 2-16:1), mitochondrial membrane (reversible) (No1)
   diphosphate [mitochondrial membrane] + CDP-diacylglycerol (1-18:1, 2-16:1) [mitochondrial membrane] + 3.1141e-05 prot_I2H774 [cytoplasm] => CTP [mitochondrial membrane] + H+ [mitochondrial membrane] + phosphatidate (1-18:1, 2-16:1) [mitochondrial membrane]
   Genes: CDS1 [I2H774_TETBL]

807. CDP-diacylglycerol synthase (1-16:0, 2-18:1), mitochondrial membrane (No1)
   CTP [mitochondrial membrane] + H+ [mitochondrial membrane] + phosphatidate (1-16:0, 2-18:1) [mitochondrial membrane] + 3.1141e-05 prot_I2H774 [cytoplasm] => diphosphate [mitochondrial membrane] + CDP-diacylglycerol (1-16:0, 2-18:1) [mitochondrial membrane]
   Genes: CDS1 [I2H774_TETBL]

808. CDP-diacylglycerol synthase (1-16:0, 2-18:1), mitochondrial membrane (reversible) (No1)
   diphosphate [mitochondrial membrane] + CDP-diacylglycerol (1-16:0, 2-18:1) [mitochondrial membrane] + 3.1141e-05 prot_I2H774 [cytoplasm] => CTP [mitochondrial membrane] + H+ [mitochondrial membrane] + phosphatidate (1-16:0, 2-18:1) [mitochondrial membrane]
   Genes: CDS1 [I2H774_TETBL]

809. CDP-diacylglycerol synthase (1-16:1, 2-18:1), mitochondrial membrane (No1)
   CTP [mitochondrial membrane] + H+ [mitochondrial membrane] + phosphatidate (1-16:1, 2-18:1) [mitochondrial membrane] + 3.1141e-05 prot_I2H774 [cytoplasm] => diphosphate [mitochondrial membrane] + CDP-diacylglycerol (1-16:1, 2-18:1) [mitochondrial membrane]
   Genes: CDS1 [I2H774_TETBL]

810. CDP-diacylglycerol synthase (1-16:1, 2-18:1), mitochondrial membrane (reversible) (No1)
   diphosphate [mitochondrial membrane] + CDP-diacylglycerol (1-16:1, 2-18:1) [mitochondrial membrane] + 3.1141e-05 prot_I2H774 [cytoplasm] => CTP [mitochondrial membrane] + H+ [mitochondrial membrane] + phosphatidate (1-16:1, 2-18:1) [mitochondrial membrane]
   Genes: CDS1 [I2H774_TETBL]

Subsystem: Glycerophospholipid metabolism